Riboflavin/FAD biosynthesis in Dictyoglomus thermophilum H-6-12 ATCC 35947

Genome GCF_000020965.1 (Other_Bacteria); 2 of 12 orthologous groups present.

- ArfB, 2-amino-5-formylamino-6-ribosylaminopyrimidin-4-one 5'-monophosphate deformylase (COG1402; EC 3.5.1.102): DICTH_RS02175 (WP_012547600.1, 241 aa)
  2-amino-5-formylamino-6-(5-phospho-D-ribosylamino)pyrimidin-4(3H)-one + H2O = 2,5-diamino-6-(1-D-ribosylamino)pyrimidin-4(3H)-one 5'-phosphate + formate + H(+)
- RibF1, FAD synthase (COG0196; EC 2.7.7.2): DICTH_RS05265 (WP_012548549.1, 527 aa)
  FMN + ATP + H(+) = FAD + diphosphate
Not found in this genome: ribA (COG0807), gch3 (COG2429), RibD1 (COG0117), RibD2 (COG1985), RibB (COG0108), RibE (COG0054), RibC (COG0307), RibCA (COG1731), RifK (COG1339), RibL (COG0615)
